Organism: Populus trichocarpa
Source: PlantGSEA

Genes (1):
- Potri.003G152600

Set: KEGG_DNA_POLYMERASE_ETA
DNA polymerase eta
